# Carbohydrate metabolism > nucleotide sugar biosynthesis > UDP-L-arabinose biosynthesis > UDP-L-arabinose mutase

Organism: Medicago truncatula
Source: MapMan bin assignment (PLAZA 5.0)

Genes assigned to this bin (5):
Medtr2g461970, Medtr5g046030, Medtr6g015905, Medtr7g015970, Medtr7g079490

Identifier: 3.13.7.3
Parent bin: Carbohydrate metabolism > nucleotide sugar biosynthesis > UDP-L-arabinose biosynthesis
